A KEGG organism pathway
Organism: Nelumbo nucifera (sacred lotus) (Eukaryotes > Plants > Eudicots > Lotus family)
Projected from a reference pathway through KEGG orthologs, so not all of it need apply to this organism.

## Reaction sequence 1
Step 1: Naringenin => Dihydrokaempferol. Naringenin + 2-Oxoglutarate + Oxygen <=> Dihydrokaempferol + Succinate + CO2 (R02444, EC 1.14.11.9). Catalysed by naringenin 3-dioxygenase: 104587834, 104588723, 104605233, 104605566.
Step 2: Dihydrokaempferol => cis-3,4-Leucopelargonidin. cis-3,4-Leucopelargonidin + NADP+ <=> Dihydrokaempferol + NADPH + H+ (R03123, EC 1.1.1.219). Catalysed by bifunctional dihydroflavonol 4-reductase/flavanone 4-reductase: 104589331, 104589332, 104590621, 104601829.
Step 3: cis-3,4-Leucopelargonidin => Pelargonidin. cis-3,4-Leucopelargonidin + 2-Oxoglutarate + Oxygen <=> Pelargonidin + Succinate + CO2 + 2 H2O (R04276, EC 1.14.20.4). Catalysed by anthocyanidin synthase: 104596228, 104596229.

## Reaction sequence 2
Step 1: p-Coumaroyl-CoA => Isoliquiritigenin. p-Coumaroyl-CoA + 3 Malonyl-CoA + NADPH + H+ <=> Isoliquiritigenin + 4 CoA + 3 CO2 + NADP+ + H2O (R06568, EC 2.3.1.170). Catalysed by chalcone synthase: TT4 (104591893), CHS3 (104602160), 104602223, 104602224, 104602226.
Step 2: Isoliquiritigenin <=> Liquiritigenin (R06556, EC 5.5.1.6). Catalysed by chalcone isomerase: 104593770, 104594492, 104594676, 104599237.

## Further reactions
  Naringenin => Eriodictyol. Naringenin + [Reduced NADPH---hemoprotein reductase] + Oxygen <=> Eriodictyol + [Oxidized NADPH---hemoprotein reductase] + H2O (R02442, EC 1.14.14.81, 1.14.14.82). Catalysed by flavonoid 3'-monooxygenase: 104597960, 104598992; flavonoid 3',5'-hydroxylase: 104590491, 104590495.
  Luteolin => Tricetin. Luteolin + [Reduced NADPH---hemoprotein reductase] + Oxygen <=> Tricetin + [Oxidized NADPH---hemoprotein reductase] + H2O (R10260, EC 1.14.14.81). Catalysed by flavonoid 3',5'-hydroxylase: 104590491, 104590495.
  Eriodictyol => Taxifolin. Eriodictyol + 2-Oxoglutarate + Oxygen <=> Taxifolin + Succinate + CO2 (R03640, EC 1.14.11.9). Catalysed by naringenin 3-dioxygenase: 104587834, 104588723, 104605233, 104605566.
  Taxifolin => Quercetin. Taxifolin + 2-Oxoglutarate + Oxygen <=> Quercetin + Succinate + CO2 + H2O (R02160, EC 1.14.20.6). Catalysed by flavonol synthase: 104596714, 104608517, 104609672, 104609673.
  Quercetin => Myricetin. Quercetin + [Reduced NADPH---hemoprotein reductase] + Oxygen <=> Myricetin + [Oxidized NADPH---hemoprotein reductase] + H2O (R10258, EC 1.14.14.81). Catalysed by flavonoid 3',5'-hydroxylase: 104590491, 104590495.
  Taxifolin => Leucocyanidin. Leucocyanidin + NADP+ <=> Taxifolin + NADPH + H+ (R03636, EC 1.1.1.219). Catalysed by bifunctional dihydroflavonol 4-reductase/flavanone 4-reductase: 104589331, 104589332, 104590621, 104601829.
  Leucocyanidin => Cyanidin. Cyanidin + Succinate + CO2 + 2 H2O <=> Leucocyanidin + 2-Oxoglutarate + Oxygen + H+ (R05036, EC 1.14.20.4). Catalysed by anthocyanidin synthase: 104596228, 104596229.
  Cyanidin => (-)-Epicatechin. (-)-Epicatechin + 2 NADP+ <=> Cyanidin + 2 NADPH + H+ (R06542, EC 1.3.1.77). Catalysed by anthocyanidin reductase: 104585744, 104593362, 104604944.
  Leucocyanidin => Taxifolin. Leucocyanidin + 2-Oxoglutarate + Oxygen <=> Taxifolin + Succinate + CO2 + H2O (R05723, EC 1.14.20.4). Catalysed by anthocyanidin synthase: 104596228, 104596229.
  Taxifolin => Dihydromyricetin. Taxifolin + [Reduced NADPH---hemoprotein reductase] + Oxygen <=> Dihydromyricetin + [Oxidized NADPH---hemoprotein reductase] + H2O (R03639, EC 1.14.14.81). Catalysed by flavonoid 3',5'-hydroxylase: 104590491, 104590495.
  Dihydromyricetin => Leucodelphinidin. Leucodelphinidin + NADP+ <=> Dihydromyricetin + NADPH + H+ (R05038, EC 1.1.1.219). Catalysed by bifunctional dihydroflavonol 4-reductase/flavanone 4-reductase: 104589331, 104589332, 104590621, 104601829.
  Leucodelphinidin => Delphinidin. Delphinidin + Succinate + CO2 + 2 H2O <=> Leucodelphinidin + 2-Oxoglutarate + Oxygen + H+ (R05037, EC 1.14.20.4). Catalysed by anthocyanidin synthase: 104596228, 104596229.
  Delphinidin => (-)-Epigallocatechin. (-)-Epigallocatechin + 2 NADP+ <=> Delphinidin + 2 NADPH + H+ (R06543, EC 1.3.1.77). Catalysed by anthocyanidin reductase: 104585744, 104593362, 104604944.
  Leucodelphinidin => (+)-Gallocatechin. Leucodelphinidin + NADPH + H+ <=> (+)-Gallocatechin + NADP+ + H2O (R06533, EC 1.17.1.3). Catalysed by leucoanthocyanidin reductase: 104601230, 104603047.
  Dihydromyricetin => Myricetin. Dihydromyricetin + 2-Oxoglutarate + Oxygen <=> Myricetin + Succinate + CO2 + H2O (R06539, EC 1.14.20.6). Catalysed by flavonol synthase: 104596714, 104608517, 104609672, 104609673.
  Leucocyanidin => (+)-Catechin. Leucocyanidin + NADPH + H+ <=> (+)-Catechin + NADP+ + H2O (R06532, EC 1.17.1.3). Catalysed by leucoanthocyanidin reductase: 104601230, 104603047.
  Eriodictyol => Luteoforol. Luteoforol + NADP+ <=> Eriodictyol + NADPH + H+ (R04901, EC 1.1.1.234). Catalysed by bifunctional dihydroflavonol 4-reductase/flavanone 4-reductase: 104589331, 104589332, 104590621, 104601829.
  Eriodictyol => Pentahydroxyflavanone. Eriodictyol + [Reduced NADPH---hemoprotein reductase] + Oxygen <=> Pentahydroxyflavanone + [Oxidized NADPH---hemoprotein reductase] + H2O (R04902, EC 1.14.14.81). Catalysed by flavonoid 3',5'-hydroxylase: 104590491, 104590495.
  Pentahydroxyflavanone => Dihydromyricetin. Pentahydroxyflavanone + 2-Oxoglutarate + Oxygen <=> Dihydromyricetin + Succinate + CO2 (R05039, EC 1.14.11.9). Catalysed by naringenin 3-dioxygenase: 104587834, 104588723, 104605233, 104605566.
  Apigenin => Luteolin. Apigenin + [Reduced NADPH---hemoprotein reductase] + Oxygen <=> Luteolin + [Oxidized NADPH---hemoprotein reductase] + H2O (R06537, EC 1.14.14.81, 1.14.14.82). Catalysed by flavonoid 3'-monooxygenase: 104597960, 104598992; flavonoid 3',5'-hydroxylase: 104590491, 104590495.
  Naringenin => Apiforol. Naringenin + NADPH + H+ <=> Apiforol + NADP+ (R06610, EC 1.1.1.234). Catalysed by bifunctional dihydroflavonol 4-reductase/flavanone 4-reductase: 104589331, 104589332, 104590621, 104601829.
  Dihydrokaempferol => Taxifolin. Dihydrokaempferol + [Reduced NADPH---hemoprotein reductase] + Oxygen <=> Taxifolin + [Oxidized NADPH---hemoprotein reductase] + H2O (R03124, EC 1.14.14.81, 1.14.14.82). Catalysed by flavonoid 3'-monooxygenase: 104597960, 104598992; flavonoid 3',5'-hydroxylase: 104590491, 104590495.
  Dihydrokaempferol => Kaempferol. Dihydrokaempferol + 2-Oxoglutarate + Oxygen <=> Kaempferol + Succinate + CO2 + H2O (R03126, EC 1.14.20.6). Catalysed by flavonol synthase: 104596714, 104608517, 104609672, 104609673.
  Kaempferol => Quercetin. Kaempferol + [Reduced NADPH---hemoprotein reductase] + Oxygen <=> Quercetin + [Oxidized NADPH---hemoprotein reductase] + H2O (R06538, EC 1.14.14.81, 1.14.14.82). Catalysed by flavonoid 3'-monooxygenase: 104597960, 104598992; flavonoid 3',5'-hydroxylase: 104590491, 104590495.
  cis-3,4-Leucopelargonidin => Dihydrokaempferol. cis-3,4-Leucopelargonidin + 2-Oxoglutarate + Oxygen <=> Dihydrokaempferol + Succinate + CO2 + H2O (R06540, EC 1.14.20.4). Catalysed by anthocyanidin synthase: 104596228, 104596229.
  cis-3,4-Leucopelargonidin => Afzelechin. cis-3,4-Leucopelargonidin + NADPH + H+ <=> Afzelechin + NADP+ + H2O (R06615, EC 1.17.1.3). Catalysed by leucoanthocyanidin reductase: 104601230, 104603047.
  Pelargonidin => (-)-Epiafzelechin. (-)-Epiafzelechin + 2 NADP+ <=> Pelargonidin + 2 NADPH + H+ (R06541, EC 1.3.1.77). Catalysed by anthocyanidin reductase: 104585744, 104593362, 104604944.
  p-Coumaroyl-CoA => Naringenin chalcone. p-Coumaroyl-CoA + 3 Malonyl-CoA <=> Naringenin chalcone + 4 CoA + 3 CO2 (R01613, EC 2.3.1.74). Catalysed by chalcone synthase: TT4, CHS3, 104602223, 104602224, 104602226.
  Naringenin chalcone => Naringenin. Naringenin <=> Naringenin chalcone (R02446, EC 5.5.1.6). Catalysed by chalcone isomerase: 104593770, 104594492, 104594676, 104599237.
  p-Coumaroyl-CoA => 4-Coumaroylshikimate. p-Coumaroyl-CoA + Shikimate <=> CoA + 4-Coumaroylshikimate (R02416, EC 2.3.1.133). Catalysed by shikimate O-hydroxycinnamoyltransferase: 104587191, 104588431, 104588441, 104590687, 104593596, 104593597, 104593598, 104593712, 104595887, SHT (104603237), 104603248, 104609153, 104609155, 104610952.
  4-Coumaroylshikimate => 5-O-Caffeoylshikimic acid. 4-Coumaroylshikimate + [Reduced NADPH---hemoprotein reductase] + Oxygen <=> 5-O-Caffeoylshikimic acid + [Oxidized NADPH---hemoprotein reductase] + H2O (R06582, EC 1.14.14.96). Catalysed by 5-O-(4-coumaroyl)-D-quinate 3'-monooxygenase: CYP98A3 (104588272).
  5-O-Caffeoylshikimic acid => Caffeoyl-CoA. 5-O-Caffeoylshikimic acid + CoA <=> Caffeoyl-CoA + Shikimate (R07433, EC 2.3.1.133). Catalysed by shikimate O-hydroxycinnamoyltransferase: 104587191, 104588431, 104588441, 104590687, 104593596, 104593597, 104593598, 104593712, 104595887, SHT, 104603248, 104609153, 104609155, 104610952.
  Caffeoyl-CoA => Feruloyl-CoA. S-Adenosyl-L-methionine + Caffeoyl-CoA <=> S-Adenosyl-L-homocysteine + Feruloyl-CoA (R01942, EC 2.1.1.104). Catalysed by caffeoyl-CoA O-methyltransferase: 104601739, 104606654, 104611136, 104611137.
  Feruloyl-CoA => Homoeriodictyol chalcone. Feruloyl-CoA + 3 Malonyl-CoA <=> Homoeriodictyol chalcone + 4 CoA + 3 CO2 (R07989, EC 2.3.1.74). Catalysed by chalcone synthase: TT4, CHS3, 104602223, 104602224, 104602226.
  Caffeoyl-CoA => Eriodictyol chalcone. Caffeoyl-CoA + 3 Malonyl-CoA <=> Eriodictyol chalcone + 4 CoA + 3 CO2 (R07988, EC 2.3.1.74). Catalysed by chalcone synthase: TT4, CHS3, 104602223, 104602224, 104602226.
  p-Coumaroyl-CoA => p-Coumaroyl quinic acid. p-Coumaroyl-CoA + Quinate <=> CoA + p-Coumaroyl quinic acid (R07432, EC 2.3.1.133). Catalysed by shikimate O-hydroxycinnamoyltransferase: 104587191, 104588431, 104588441, 104590687, 104593596, 104593597, 104593598, 104593712, 104595887, SHT, 104603248, 104609153, 104609155, 104610952.
  p-Coumaroyl quinic acid => Chlorogenate. p-Coumaroyl quinic acid + [Reduced NADPH---hemoprotein reductase] + Oxygen <=> Chlorogenate + [Oxidized NADPH---hemoprotein reductase] + H2O (R04342, EC 1.14.14.96). Catalysed by 5-O-(4-coumaroyl)-D-quinate 3'-monooxygenase: CYP98A3.
  Chlorogenate => Caffeoyl-CoA. Caffeoyl-CoA + Quinate <=> CoA + Chlorogenate (R01945, EC 2.3.1.133). Catalysed by shikimate O-hydroxycinnamoyltransferase: 104587191, 104588431, 104588441, 104590687, 104593596, 104593597, 104593598, 104593712, 104595887, SHT, 104603248, 104609153, 104609155, 104610952.
  Dihydro-4-coumaroyl-CoA => Phloretin. Dihydro-4-coumaroyl-CoA + 3 Malonyl-CoA <=> Phloretin + 4 CoA + 3 CO2 (R12117, EC 2.3.1.74). Catalysed by chalcone synthase: TT4, CHS3, 104602223, 104602224, 104602226.
  Phloretin => Phlorizin. UDP-glucose + Phloretin <=> UDP + Phlorizin (R12088, EC 2.4.1.357). Catalysed by phlorizin synthase: 104588566, 104589090, 104590055, 104590056, 104590057, 104608194.
  Butein <=> Butin (R07995, EC 5.5.1.6). Catalysed by chalcone isomerase: 104593770, 104594492, 104594676, 104599237.
  Butin => Fustin. Butin + 2-Oxoglutarate + Oxygen <=> Fustin + Succinate + CO2 (R07997, EC 1.14.11.9). Catalysed by naringenin 3-dioxygenase: 104587834, 104588723, 104605233, 104605566.
  Fustin => Fisetinidol-4beta-ol. Fisetinidol-4beta-ol + NADP+ <=> Fustin + NADPH + H+ (R07999, EC 1.1.1.219). Catalysed by bifunctional dihydroflavonol 4-reductase/flavanone 4-reductase: 104589331, 104589332, 104590621, 104601829.
  Liquiritigenin => Garbanzol. Liquiritigenin + 2-Oxoglutarate + Oxygen <=> Garbanzol + Succinate + CO2 (R07996, EC 1.14.11.9). Catalysed by naringenin 3-dioxygenase: 104587834, 104588723, 104605233, 104605566.
  Garbanzol => 5-Deoxyleucopelargonidin. 5-Deoxyleucopelargonidin + NADP+ <=> Garbanzol + NADPH + H+ (R07998, EC 1.1.1.219). Catalysed by bifunctional dihydroflavonol 4-reductase/flavanone 4-reductase: 104589331, 104589332, 104590621, 104601829.
  Garbanzol => Fustin. Garbanzol + [Reduced NADPH---hemoprotein reductase] + Oxygen <=> Fustin + [Oxidized NADPH---hemoprotein reductase] + H2O (R08032, EC 1.14.14.82). Catalysed by flavonoid 3'-monooxygenase: 104597960, 104598992.
  Liquiritigenin => Butin. Liquiritigenin + [Reduced NADPH---hemoprotein reductase] + Oxygen <=> Butin + [Oxidized NADPH---hemoprotein reductase] + H2O (R08002, EC 1.14.14.82). Catalysed by flavonoid 3'-monooxygenase: 104597960, 104598992.
  Cinnamoyl-CoA => Pinocembrin chalcone. Cinnamoyl-CoA + 3 Malonyl-CoA <=> Pinocembrin chalcone + 4 CoA + 3 CO2 (R07987, EC 2.3.1.74). Catalysed by chalcone synthase: TT4, CHS3, 104602223, 104602224, 104602226.
  Pinocembrin chalcone <=> Pinocembrin (R07990, EC 5.5.1.6). Catalysed by chalcone isomerase: 104593770, 104594492, 104594676, 104599237.
  Pinocembrin => Pinobanksin. Pinocembrin + 2-Oxoglutarate + Oxygen <=> Pinobanksin + Succinate + CO2 (R07993, EC 1.14.11.9). Catalysed by naringenin 3-dioxygenase: 104587834, 104588723, 104605233, 104605566.
  Pinobanksin => Galangin. Pinobanksin + 2-Oxoglutarate + Oxygen <=> Galangin + Succinate + CO2 + H2O (R08082, EC 1.14.20.6). Catalysed by flavonol synthase: 104596714, 104608517, 104609672, 104609673.
  Cinnamoyl-CoA => p-Coumaroyl-CoA. Cinnamoyl-CoA + [Reduced NADPH---hemoprotein reductase] + Oxygen <=> p-Coumaroyl-CoA + [Oxidized NADPH---hemoprotein reductase] + H2O (R08815, EC 1.14.14.91). Catalysed by trans-cinnamate 4-monooxygenase: 104593756, C4H (104594470), 104601639.

Name of this pathway: Flavonoid biosynthesis - Nelumbo nucifera (sacred lotus)
KEGG pathway nnu00941
Class: Metabolism > Biosynthesis of other secondary metabolites

Flavonoids are a major class of plant secondary metabolites that serves a multitude of functions including pigments and antioxidant activity. Flavonoids are synthesized from phenylpropanoid derivatives by condensation with malonyl-CoA. For example, condensation of p-coumaroyl-CoA (C6-C3) with three malonyl-CoA (C3) molecules results in naringenin chalcone with a diphenylpropane (C6-C3-C6) unit, which is converted to naringenin with the flavone (2-phenylchromen-4-one) backbone by conjugate ring closure. These and further modifications yield a variety of structural forms including chalcones, flavanones, dihyroflavonols, and flavans, anthocyanins, flavones and flavonols, and isoflavonoids.

## Modules complete in this genome
  Flavanone biosynthesis, phenylalanine => naringenin (M00137)
  Flavonoid biosynthesis, naringenin => pelargonidin (M00138)
